N(7)-methylguanine-tRNA biosynthesis in Nocardia asteroides NBRC 15531

Class: tRNA modification. Proteins placed by automatic annotation (unreviewed entries).

Member: tRNA (guanine(46)-N(7))-methyltransferase (EC 2.1.1.33). Genes: trmB (NCAST_31_01330, U5E6C8)
  guanosine(46) in tRNA + S-adenosyl-L-methionine = N(7)-methylguanosine(46) in tRNA + S-adenosyl-L-homocysteine [RHEA:42708]
